Organism: Sequoiadendron giganteum
Source: MapMan bin assignment (PLAZA 5.0)

Genes assigned to this bin (1):
- SEGI_02431

MapMan bin: Lipid metabolism > sphingolipid biosynthesis > sphingoid long-chain base kinase
Identifier: 5.4.8
Parent bin: Lipid metabolism > sphingolipid biosynthesis
